Organism: Hippolais icterina. Proteins placed by automatic annotation (unreviewed entries).

Other members. Genes: Pisd (HIPICT_R13555, A0A7L2M0B8), Pcyt2 (HIPICT_R11975, A0A7L2M8U2)

Pathway: phosphatidylethanolamine biosynthesis (phospholipid metabolism) in Hippolais icterina.
